Polyunsaturated fatty acid biosynthesis in Acer yangbiense

Class: Lipid metabolism. Proteins placed by automatic annotation (unreviewed entries).

Other members. Genes: EZV62_025989 (A0A5C7GZB9), EZV62_025987 (A0A5C7H0V8), EZV62_015788 (A0A5C7HMD6), EZV62_016643 (A0A5C7HPR4), EZV62_001738 (A0A5C7IVR1), EZV62_002983 (A0A5C7IZP2)
